S-adenosyl-L-methionine biosynthesis in Chryseobacterium angstadtii

Class: Amino-acid biosynthesis. Proteins placed by automatic annotation (unreviewed entries).

Sub-pathway: S-adenosyl-L-methionine from L-methionine
Step 1 of 1: methionine adenosyltransferase (EC 2.5.1.6). Genes: metK (ACM46_05020, A0A0J7IL74)
  L-methionine + ATP + H2O = S-adenosyl-L-methionine + phosphate + diphosphate [RHEA:21080]
